Pathway: ABC transporters - Clostridium acetobutylicum EA 2018
KEGG pathway cay02010
Organism: Clostridium acetobutylicum EA 2018 (Prokaryotes > Bacteria > Clostridia > Clostridium)
Projected from a reference pathway through KEGG orthologs, so not all of it need apply to this organism.
Class: Environmental Information Processing > Membrane transport

The ATP-binding cassette (ABC) transporters form one of the largest known protein families, and are widespread in bacteria, archaea, and eukaryotes. They couple ATP hydrolysis to active transport of a wide variety of substrates such as ions, sugars, lipids, sterols, peptides, proteins, and drugs. The structure of a prokaryotic ABC transporter usually consists of three components; typically two integral membrane proteins each having six transmembrane segments, two peripheral proteins that bind and hydrolyze ATP, and a periplasmic (or lipoprotein) substrate-binding protein. Many of the genes for the three components form operons as in fact observed in many bacterial and archaeal genomes. On the other hand, in a typical eukaryotic ABC transporter, the membrane spanning protein and the ATP-binding protein are fused, forming a multi-domain protein with the membrane-spanning domain (MSD) and the nucleotide-binding domain (NBD).

## Interactions and regulation (reference wiring, genes placed by orthology)
Orthophosphate is linked to the complex of CEA_G1721 [pstB] + CEA_G1720 [pstA] + CEA_G1719 [pstC] + CEA_G1718 [pstS] (relation type not given).
L-Glutamine is linked to the complex of glnQ + CEA_G0112 [glnH] (relation type not given).
Lipopolysaccharide is linked to CEA_G2343 [wzm] (relation type not given).
Alkanesulfonate is linked to the complex of CEA_G0108 [ssuB] + CEA_G0109 [ssuC] + CEA_G0107 [ssuA] (relation type not given).
Sodium cation is linked to the complex of CEA_G3557 [natA] + natB (relation type not given).
Bacitracin is linked to the complex of CEA_G2054 [bcrA] + CEA_G2055 [bcrB]/CEA_G2056 [bcrB] (relation type not given).
Spermidine/Putrescine is linked to the complex of potA + potB + potC + potD (relation type not given).
Molybdate is linked to the complex of CEA_G0287 [modB] + CEA_G0288 [modA] (relation type not given).
L-Cystine is linked to the complex of CEA_G3330 [tcyC] + CEA_G3329 [tcyB] + CEA_G3328 [tcyA] (relation type not given).
Lipoprotein is linked to the complex of CEA_G0251 [lolD] + CEA_G0250 [lolC_E_F] (relation type not given).
Bacitracin is linked to the complex of CEA_G0231 [bceA] + CEA_G0232 [bceB] (relation type not given).
S-Methyl-L-cysteine is linked to the complex of CEA_G0891 [yxeO] + CEA_G0890 [yxeN] + CEA_G0892 [yxeM] (relation type not given).
Maltose/Maltodextrin is linked to msmX (relation type not given).
Betaine/Choline/L-Proline is linked to the complex of CEA_G1491 [opuA]/CEA_G2857 [opuA] + CEA_G2856 [opuC]/CEA_G1489 [opuBD]/CEA_G1492 [opuBD] + CEA_G1490 [opuC]/CEA_G2856 [opuC] (relation type not given).
Galactose oligosaccharide/Cyclomaltodextrin/Maltodextrin is linked to msmX (relation type not given).
Melibiose/Raffinose/Isomaltotriose is linked to the complex of msmX + amyC + amyD + msmE (relation type not given).
Mannitol/D-Sorbitol is linked to msmX (relation type not given).
D-Methionine is linked to the complex of CEA_G0995 [metN] + CEA_G0996 [metI] + CEA_G0997 [metQ] (relation type not given).
Sucrose/Maltose/alpha,alpha-Trehalose is linked to msmX (relation type not given).
Oligopeptide is linked to the complex of oppF/CEA_G3642 [oppF]/CEA_G3648 [oppF] + oppD/CEA_G3643 [oppD]/CEA_G3649 [oppD] + CEA_G3637 [oppC]/CEA_G3644 [oppC]/CEA_G3650 [oppC] + oppB/CEA_G3645 [oppB]/CEA_G3651 [oppB] + oppA group (oppA, CEA_G2676 [oppA], CEA_G3641 [oppA], CEA_G3647 [oppA]) (relation type not given).
Cellobiose is linked to msmX (relation type not given).
alpha-1,5-L-Arabinobiose/alpha-1,5-L-Arabinotriose/alpha-1,5-L-Arabinotetraose is linked to msmX (relation type not given).
Chitobiose is linked to msmX (relation type not given).
D-Glucose/D-Mannose is linked to msmX (relation type not given).
Adenosine/Inosine/Uridine is linked to the complex of CEA_G0713 [bmpA] + CEA_G0716 [nupC] + CEA_G0714 [nupA] + CEA_G0715 [nupB] (relation type not given).
Zinc cation is linked to the complex of CEA_G2884 [znuC] + CEA_G2885 [znuB] + CEA_G1608 [znuA] (relation type not given).
AI-2/D-Ribose/D-Xylose is linked to rbsB (relation type not given).
Cobalt ion is linked to the complex of cbiQ/CEA_G0783 [cbiQ] + cbiM/CEA_G0782 [cbiM] + cbiO/CEA_G0784 [cbiO] + CEA_G1380 [cbiN] (relation type not given).
Nickel is linked to the complex of cbiQ/CEA_G0783 [cbiQ] + cbiM/CEA_G0782 [cbiM] + cbiO/CEA_G0784 [cbiO] (relation type not given).
Biotin is linked to bioY/CEA_G1374 [bioY]/CEA_G3460 [bioY] (relation type not given).
Biotin is linked to the complex of CEA_G3106 [ecfT] + CEA_G3108 [ecfA1] + bioY/CEA_G1374 [bioY]/CEA_G3460 [bioY] + CEA_G3107 [ecfA2] (relation type not given).
sn-Glycerol 3-phosphate is linked to the complex of CEA_G0439 [ugpE] + CEA_G0438 [ugpA] + CEA_G0440 [ugpB] (relation type not given).
myo-Inositol is linked to CEA_G1365 [inositol transport system substrate-binding protein] (relation type not given).

## Genes
CEA_G0107: ABC-type probable sulfate transporter, periplasmic binding protein [K15553]
CEA_G0109: ABC-type probable sulfate transporter, permease protein [K15554]
CEA_G0108: ABC-type sulfate transporter, ATPase component [K15555; EC 7.6.2.14]
CEA_G0288: Molybdate-binding periplasmic protein [K02020]
CEA_G0287: Molybdate transport system, permease component [K02018]
potD (CEA_G0848): Spermidine/putrescine-binding periplasmic protein [K11069]
potC (CEA_G0849): ABC-type spermidine/putrescine transport system, permease component II [K11070]
potB (CEA_G0850): ABC-type spermidine/putrescine transport system, permease component I [K11071]
potA (CEA_G0851): Spermidine/putrescine ABC transporter, ATP-binding component [K11072; EC 7.6.2.11]
CEA_G1490: Proline/glycine betaine ABC transport system, periplasmic component [K05845]
CEA_G2856: Proline/glycine betaine ABC-type transport system, permease component fused to periplasmic component [K05845, K05846]
CEA_G1489: Proline/glycine betaine ABC-type transport system, permease component [K05846]
CEA_G1492: Proline/glycine betaine ABC-type transport system, permease component [K05846]
CEA_G1491: Proline/glycine betaine ABC transport system, ATPase component [K05847; EC 7.6.2.9]
CEA_G2857: Proline/glycine betaine ABC-type transport system, ATPase component [K05847; EC 7.6.2.9]
msmX (CEA_G3240): Multiple sugar-binding ABC-transporter, MSMX ATP-binding protein [K10112; EC 7.5.2.-]
msmE (CEA_G3679): ABC-type sugar transport system, periplasmic sugar-binding component [K10117]
amyD (CEA_G3678): ABC-type sugar transport system, permease component [K10118]
amyC (CEA_G3677): Sugar permease [K10119]
CEA_G0713: lipoprotein, Med/BMP family [K07335]
CEA_G0715: Sugar ABC transporter, permease protein [K23535]
CEA_G0716: Sugar ABC transporter, permease protein [K23536]
CEA_G0714: Sugar ABC-transporter, ATP-ase component [K23537]
rbsB (CEA_G1469): Ribose ABC transporter (ribose-binding periplasmic component) [K10439]
CEA_G1365: Periplasmic sugar-binding protein [K17213]
CEA_G0440: Glicerol-3-phosphate ABC-transporter, periplasmic component [K05813]
CEA_G0438: Glycerol-3-phosphate ABC-transporter, permease component [K05814]
CEA_G0439: Sugar permease [K05815]
CEA_G1718: Periplasmic phosphate-binding protein [K02040]
CEA_G1719: Phosphate permease [K02037]
CEA_G1720: Permease component of ATP-dependent phosphate uptake system [K02038]
CEA_G1721: ATPase component of ABC-type phosphate transport system [K02036; EC 7.3.2.1]
CEA_G0112: Glutamine-binding periplasmic protein fused to glutamine permease [K10036, K10037]
glnQ (CEA_G0113): Glutamine ABC transporter (ATP-binding protein) [K10038; EC 7.4.2.1]
CEA_G3328: Periplasmic amino acid binding protein [K02424]
CEA_G3329: Amino acid ABC-type transporter, permease component [K10009]
CEA_G3330: Amino acid ABC-type transporter, ATPase component [K10010; EC 7.4.2.1]
CEA_G0892: Periplasmic amino acid binding protein [K16961]
CEA_G0890: Amino acid ABC transporter permease component [K16962]
CEA_G0891: ABC-type polar amino acid transport system, ATPase component [K16963]
CEA_G0997: Lipoprotein, attached to the cytoplasmic membrane, NLPA family [K02073]
CEA_G0996: ABC transporter, permease component [K02072]
CEA_G0995: ABC transporter, ATP-binding protein [K02071]
CEA_G2676: putative peptide ABC-type transporter, periplasmic binding component [K15580]
oppA (CEA_G3639): Oligopeptide ABC transporter, periplasmic substrate-binding component [K15580]
CEA_G3641: Oligopeptide ABC transporter, periplasmic substrate-binding component [K15580]
CEA_G3647: Oligopeptide ABC transporter, periplasmic substrate-binding component [K15580]
oppB (CEA_G3638): Oligopeptide ABC transporter, permease component [K15581]
CEA_G3645: Oligopeptide ABC transporter, permease component [K15581]
CEA_G3651: Oligopeptide ABC transporter, permease component [K15581]
CEA_G3637: Oligopeptide ABC transporter, permease component [K15582]
CEA_G3644: Oligopeptide ABC transporter, permease component [K15582]
CEA_G3650: Oligopeptide ABC transporter, permease component [K15582]
oppD (CEA_G3636): Oligopeptide ABC transporter, ATPase component [K15583]
CEA_G3643: Oligopeptide ABC transporter, ATPase component [K15583]
CEA_G3649: Oligopeptide ABC transporter, ATPase component [K15583]
oppF (CEA_G3635): Oligopeptide ABC transporter, ATPase component [K10823]
CEA_G3642: Oligopeptide ABC transporter, ATPase component [K10823]
CEA_G3648: Oligopeptide ABC transporter, ATPase component [K10823]
CEA_G1608: Zn-binding lipoprotein related (surface adhesin A), ADHS [K09815]
CEA_G2885: ABC-type iron (III) transport system, permease component [K09816]
CEA_G2884: ABC-type iron (III) transport system, ATPase component [K09817; EC 7.2.2.20]
CEA_G1380: membrane protein [K02009]
CEA_G0782: cobalt transport protein CbiM [K02007]
cbiM (CEA_G1379): cobalt transport protein CbiM [K02007]
CEA_G0783: Cobalt permease [K02008]
cbiQ (CEA_G1381): Cobalt permease [K02008]
CEA_G0784: ABC-type cobalt transport protein ATPase component [K02006]
cbiO (CEA_G1382): Cobalt transport (ATPase component) [K02006]
bioY (CEA_G0216): BioY protein precursor [K03523]
CEA_G1374: Conserved hypothetical protein [K03523]
CEA_G3460: Conserved hypothetical protein [K03523]
CEA_G3106: permease (Cobalt permease subfamily) [K16785]
CEA_G3108: ABC-type transporter, ATPase component (cobalt transporters subfamily) [K16786; EC 7.-.-.-]
CEA_G3107: ABC-type transporter, ATPase component (cobalt transporters subfamily) [K16787; EC 7.-.-.-]
CEA_G2343: Polysaccharide ABC transporter, permease component [K09690]
natB (CEA_G3556): Na+ ABC transporter, NATB [K09696]
CEA_G3557: Na+ ABC transporter (ATP-binding protein), NATA [K09697; EC 7.2.2.4]
CEA_G2055: ABC transported MDR-type, permease component [K19310]
CEA_G2056: ABC transported MDR-type, permease component [K19310]
CEA_G2054: ABC transported MDR-type, ATPase component [K19309]
CEA_G0232: permease [K11632]
CEA_G0231: ABC transporter, ATP-binding protein [K11631]
CEA_G0294: Conserved hypothetical protein [K20460]
CEA_G0293: Conserved hypothetical protein [K20461]
CEA_G0295: ABC transporter, ATP-binding protein [K20459]
CEA_G0250: Integral membrane protein (permease) [K09808]
CEA_G0251: ABC transporter ATP-binding protein [K09810; EC 7.6.2.-]
ftsX (CEA_G0509): Cell division protein (ftsX) [K09811]
CEA_G2670: Cell division protein FtsX [K09811]
ftsE (CEA_G0508): Cell division ATP-binding protein [K09812]
CEA_G2764: MDR-type ABC transporter (membrane associated ATPase) [K18889]
CEA_G2765: MDR-type ABC transporter (membrane associated ATPase) [K18890]
CEA_G2408: Conserved hypothetical protein [K18887]
CEA_G3284: ABC-type multidrug/protein/lipid transport system, ATPase component [K18887]
CEA_G3417: ABC-type multidrug/protein/lipid transport system, ATPase component [K18887]
CEA_G2407: Conserved hypothetical protein [K18888]
CEA_G3283: ABC-type multidrug/protein/lipid transport system, ATPase component [K18888]
CEA_G3418: ABC-type multidrug/protein/lipid transport system, ATPase component [K18888]
CEA_P0072: ABC ATPase containing transporter [K20344]
CEA_G3013: ATPase component of MDR-type ABC transporter, two ATPase domains [K18231]
CEA_G0539: ABC transporter, ATPase component (two ATPase domains) [K19350]

## Compounds on the reference map, across all species
Orthophosphate; L-Glutamate; D-Glucose; Heme; Manganese; Glycine; Zinc cation; L-Alanine; L-Lysine; L-Aspartate; Glutathione; Sulfate; L-Arginine; L-Glutamine; L-Serine; Copper; L-Ornithine; L-Phenylalanine; Urea; Nitrite; Sucrose; sn-Glycerol 3-phosphate; D-Fructose; Oligopeptide; Dipeptide; Choline; Glycerol; Biotin; D-Ribose; L-Leucine; Putrescine; L-Histidine; myo-Inositol; N-Acetyl-D-glucosamine; L-Proline; L-Amino acid; D-Mannose; Cobalt ion; D-Xylose; L-Valine; Cellobiose; L-Threonine; Maltose; Adenosine; Lactose; Nitrate; Taurine; Riboflavin; L-Arabinose; HCO3-; Nickel; Inosine; Uridine; Spermidine; Thiosulfate; Deoxyguanosine; D-Galacturonate; Lipopolysaccharide; Thiamine; Xylitol; Guanosine; Mannitol; L-Isoleucine; 5-Aminolevulinate; Pectate; Cytidine; Carnitine; L-Cystine; Raffinose; Erythritol; Deoxyuridine; Deoxyadenosine; Betaine; D-Sorbitol; D-Methionine; Phospholipid; Deoxycytidine; Choline sulfate; Cyclomaltodextrin; alpha,alpha-Trehalose; Orthophosphoric monoester; Hydroxyproline; Inositol 1-phosphate; 4-Trimethylammoniobutanoate; 4-Amino-5-hydroxymethyl-2-methylpyrimidine; Sodium cation; Cyanate; D-Allose; Phthalate; Xylobiose; Bacitracin; Chitobiose; Nopaline; D-Rhamnose; Xanthosine; Lipoprotein; Maltotriose; Maltodextrin; Oleandomycin; Isomaltotriose; Digalacturonate; 2-Aminoethylphosphonate; Galactose oligosaccharide; Methyl beta-D-galactoside; (E)-4-(Trimethylammonio)but-2-enoate; Octopine; Ciprofloxacin; Melibiose; Deoxyinosine; Vitamin B12; Fe(III)hydroxamate; Fe(III)dicitrate; Fe-enterobactin; Molybdate; Norfloxacin; Capsular polysaccharide; Lipo-oligosaccharide; Teichoic acid; Hemine; Sparfloxacin; Moxifloxacin; Polymyxin B; Colistin sulfate; Fe2+; Fe3+; Alkanesulfonate; Coelichelin; AI-2; Mannopine; Nickel(2+); N-Formyl-4-amino-5-aminomethyl-2-methylpyrimidine; alpha-1,5-L-Arabinobiose; alpha-1,5-L-Arabinotriose; alpha-1,5-L-Arabinotetraose; Aldotetraouronic acid; Tungstate; D-Galactofuranose; S-Methyl-L-cysteine; Maltotetraose
